Organism: Homo sapiens
Evidence: text mining, prediction, high-throughput screens or automatic expansion of pathway diagrams; not curated as such by hand

Text-mined or predicted regulation:
- Transcription factors without a cited paper, each regulates transcription of [this gene product]: CTCF [ARACNe-GTEx, PAZAR, DoRothEA confidence D]; E2F1, E2F4, ESR1, ETS1, FOS, FOXA1, SOX2, STAT1, TFAP2C [PAZAR, DoRothEA confidence D]; MAFF, MAFK [ReMap, DoRothEA confidence D]; ZNF740 [ARACNe-GTEx, ReMap, DoRothEA confidence C]

Target: VAPB
Identifier: O95292
Protein name: Vesicle-associated membrane protein-associated protein B/C